16S rRNA modification in Pullulanibacillus KACC 23026

Genome GCF_029094525.1 (Bacilli); 11 of 16 orthologous groups present.

- RsmA, 16S rRNA A1518 and A1519 N6-dimethyltransferase RsmA/KsgA/DIM1 (COG0030; EC 2.1.1.182): PU629_RS22190 (WP_275282173.1, 288 aa)
  adenosine(1518)/adenosine(1519) in 16S rRNA + 4 S-adenosyl-L-methionine = N(6)-dimethyladenosine(1518)/N(6)-dimethyladenosine(1519) in 16S rRNA + 4 S-adenosyl-L-homocysteine + 4 H(+)
- RsmB, 16S rRNA C967 or C1407 C5-methylase, RsmB/RsmF family (COG0144; EC 2.1.1.176): PU629_RS15935 (WP_275284459.1, 446 aa), PU629_RS19735 (WP_275281724.1, 458 aa)
  cytidine(967) in 16S rRNA + S-adenosyl-L-methionine = 5-methylcytidine(967) in 16S rRNA + S-adenosyl-L-homocysteine + H(+)
- RsmC, 16S rRNA G1207 or 23S rRNA G1835 methylase RsmC/RlmG (COG2813; EC 2.1.1.172;EC 2.1.1.174): PU629_RS21810 (WP_275282114.1, 198 aa)
  guanosine(1207) in 16S rRNA + S-adenosyl-L-methionine = N(2)-methylguanosine(1207) in 16S rRNA + S-adenosyl-L-homocysteine + H(+); guanosine(1835) in 23S rRNA + S-adenosyl-L-methionine = N(2)-methylguanosine(1835) in 23S rRNA + S-adenosyl-L-homocysteine + H(+)
- RsmD, 16S rRNA G966 N2-methylase RsmD (COG0742; EC 2.1.1.171): PU629_RS16250 (WP_275281099.1, 185 aa)
  guanosine(966) in 16S rRNA + S-adenosyl-L-methionine = N(2)-methylguanosine(966) in 16S rRNA + S-adenosyl-L-homocysteine + H(+)
- RsmE, 16S rRNA U1498 N3-methylase RsmE (COG1385; EC 2.1.1.193): PU629_RS07630 (WP_275283684.1, 252 aa)
  uridine(1498) in 16S rRNA + S-adenosyl-L-methionine = N(3)-methyluridine(1498) in 16S rRNA + S-adenosyl-L-homocysteine + H(+)
- RsmG, 16S rRNA G527 N7-methylase RsmG (COG0357; EC 2.1.1.170): PU629_RS00045 (WP_275282222.1, 235 aa)
  guanosine(527) in 16S rRNA + S-adenosyl-L-methionine = N(7)-methylguanosine(527) in 16S rRNA + S-adenosyl-L-homocysteine
- RmsH, 16S rRNA C1402 N4-methylase RsmH (COG0275; EC 2.1.1.199): PU629_RS16170 (WP_275281082.1, 312 aa)
  cytidine(1402) in 16S rRNA + S-adenosyl-L-methionine = N(4)-methylcytidine(1402) in 16S rRNA + S-adenosyl-L-homocysteine + H(+)
- RsmI, 16S rRNA C1402 (ribose-2'-O) methylase RsmI (COG0313; EC 2.1.1.198): PU629_RS22220 (WP_275282179.1, 289 aa)
  cytidine(1402) in 16S rRNA + S-adenosyl-L-methionine = 2'-O-methylcytidine(1402) in 16S rRNA + S-adenosyl-L-homocysteine + H(+)
- RimM, 16S rRNA maturation factor RimM (COG0806): PU629_RS15805 (WP_275281018.1, 175 aa)
- RsuA, 16S rRNA U516 or 23S rRNA U2605 pseudouridylate synthase RsuA (COG1187; EC 5.4.99.19): PU629_RS05665 (WP_275283314.1, 239 aa), PU629_RS14785 (WP_275280833.1, 244 aa)
  uridine(516) in 16S rRNA = pseudouridine(516) in 16S rRNA
- YbeY, 16S rRNA maturation RNase YbeY (COG0319): PU629_RS07695 (WP_275283697.1, 158 aa)
Not found in this genome: IMP4 (COG2136), Nop10 (COG2260), Tsr3 (COG2042), GAR1 (COG3277), RlmE (COG0293)
